Galactose metabolism - Shewanella piezotolerans
KEGG pathway swp00052
Organism: Shewanella piezotolerans (Prokaryotes > Bacteria > other Gammaproteobacteria > Shewanella)
Projected from a reference pathway through KEGG orthologs, so not all of it need apply to this organism.
Class: Metabolism > Carbohydrate metabolism

Galactose degradation, Leloir pathway, galactose => alpha-D-glucose-1P (module M00632, complete in this genome):
1) D-Galactose <=> alpha-D-Galactose (R10619, EC 5.1.3.3). Catalysed by aldose 1-epimerase: swp_4528.
2) alpha-D-Galactose => alpha-D-Galactose 1-phosphate. ATP + alpha-D-Galactose <=> ADP + alpha-D-Galactose 1-phosphate (R01092, EC 2.7.1.6). Catalysed by galactokinase: swp_2456, swp_4527.
3) alpha-D-Galactose 1-phosphate + UDP-glucose <=> UDP-alpha-D-galactose + D-Glucose 1-phosphate. UDP-glucose + alpha-D-Galactose 1-phosphate <=> D-Glucose 1-phosphate + UDP-alpha-D-galactose (R00955, EC 2.7.7.12). Catalysed by UDPglucose--hexose-1-phosphate uridylyltransferase: swp_4526.
4) UDP-alpha-D-galactose <=> UDP-glucose. UDP-glucose <=> UDP-alpha-D-galactose (R00291, EC 5.1.3.2). Catalysed by UDP-glucose 4-epimerase: swp_1647.

Further reactions:
  Lactose => alpha-D-Glucose + D-Galactose. Lactose + H2O <=> alpha-D-Glucose + D-Galactose (R01678, EC 3.2.1.23). Catalysed by beta-galactosidase: swp_4524.
  Galactan => D-Galactose. Galactan + H2O <=> D-Galactose + Galactan (R01105, EC 3.2.1.23). Catalysed by beta-galactosidase: swp_4524.
  Sucrose => D-Glucose + D-Fructose. Sucrose + H2O <=> D-Fructose + D-Glucose (R00801, EC 3.2.1.20). Catalysed by alpha-glucosidase: swp_2453, swp_2670, swp_2676.
  D-Glucose 1-phosphate <=> UDP-glucose. UTP + D-Glucose 1-phosphate <=> Diphosphate + UDP-glucose (R00289, EC 2.7.7.9). Catalysed by UTP--glucose-1-phosphate uridylyltransferase: swp_1649.
  D-Glucose 1-phosphate <=> alpha-D-Glucose 6-phosphate (R00959, EC 5.4.2.2). Catalysed by phosphoglucomutase: swp_2609.

Modules complete in this genome:
  Galactose degradation, Leloir pathway, galactose => alpha-D-glucose-1P (M00632)
  UDP-Gal biosynthesis, Gal => UDP-Gal (M00554)
